Pathway: Chagas disease - Equus asinus (ass)
KEGG pathway eai05142
Organism: Equus asinus (ass) (Eukaryotes > Animals > Mammals > Perissodactyla)
The steps and any description are KEGG's general ones. This genome's genes are matched to them by orthology.
Class: Human Diseases > Infectious disease: parasitic

Interactions and regulation (reference wiring, genes placed by orthology)
- Key: -> activation, -| inhibition, => induced expression, =| repressed expression, --- binding, -+- dissociation, ..> indirect effect, -/- lost interaction, ... state change.
- TLR4 -> TICAM1 (indirect effect)
- TICAM1 => IFNB1 group (IFNB1, LOC106828272, 106834164 [IFNB], LOC106834179, LOC106834202, 123280293 [IFNB]); CCL5; LOC106844630 (indirect effect)
- IFNG -> IFNGR1/IFNGR2
- IFNGR1/IFNGR2 -> NOS2 (indirect effect)
- TNF -> TNFRSF1A
- TNFRSF1A -> NOS2 (indirect effect)
- the complex of TLR6 + TLR2 -> MYD88
- MYD88 -> IRAK1/IRAK4
- MYD88 -> NOS2 (indirect effect)
- IRAK1/IRAK4 -> TRAF6
- TRAF6 -> MAP2K4; IKBKG/CHUK/IKBKB (indirect effect)
- TRAF6 -> MAPK3/MAPK1; MAPK14 group (MAPK14, MAPK13, MAPK12, MAPK11) (phosphorylation, indirect effect)
- MAP2K4 -> MAPK8/MAPK10/MAPK9 (phosphorylation)
- MAPK8/MAPK10/MAPK9 -> FOS/JUN (phosphorylation)
- FOS/JUN => IFNB1 group; CCL5; LOC106844630; TNF; IL12A/IL12B; IL6; CXCL8; LOC106844665/106844666 [CCL3]/LOC106844667
- MAPK14 group -> FOS/JUN
- MAPK14 group -> PPP2R1A group (PPP2R1A, PPP2R1B, PPP2R2A, PPP2R2B, PPP2R2D, PPP2R2C, PPP2CB, PPP2CA) (indirect effect)
- PPP2R1A group -| IRAK1/IRAK4 (dephosphorylation)
- MAPK3/MAPK1 -> FOS/JUN
- IKBKG/CHUK/IKBKB phosphorylates NFKBIA
- NFKBIA -+- NFKB1/RELA
- NFKB1/RELA -> PPP2R1A group
- NFKB1/RELA => LOC106838557/LOC123286234/LOC123286693
- TLR9 -> MYD88
- CALR/106825998 [CALR] -| C1QA/C1QB/C1QC
- GNAQ group (GNAQ, GNA11, GNA14, GNA15) -> PLCB4 group (PLCB4, PLCB1, PLCB3, PLCB2) (indirect effect)
- IL10 -| NOS2 (indirect effect)
- TGFB1/TGFB2/TGFB3 -| NOS2 (indirect effect)
- ACE/106835568 [ACE] -| KNG1
- GNAI3 group (GNAI3, GNAI2, GNAI1, GNAO1) -> PLCB4 group (indirect effect)
- GNAS/GNAL/106825115 [GNAS] -> ADCY1 (indirect effect)
- PIK3R3 group (PIK3R3, PIK3R2, PIK3R1, PIK3CA, PIK3CD, PIK3CB) -> AKT3/AKT1/AKT2 via Phosphatidylinositol-3,4,5-trisphosphate
- FASLG -> FAS
- FAS -> FADD
- FADD -> CASP8
- FADD --- CFLAR
- CFLAR -| CASP8
- TNFRSF1A -> FADD (indirect effect)
- the complex of TGFBR1 + TGFBR2 -> SMAD2 (phosphorylation)
- SMAD2 => SERPINE1
- FAS -> CASP8 (indirect effect)
- CASP8 -> NFKBIA (indirect effect)
- NFKB1/RELA => IL2
- the complex of 106833872 [TRBV]/106842561 [TRBV] + CD3D group (CD3D, CD3E, CD3G, CD247) -> CASP8 (indirect effect)

Genes
- PIK3CA (106829313): phosphatidylinositol 4,5-bisphosphate 3-kinase catalytic subunit alpha isoform isoform X1 [K00922; EC 2.7.1.153]
- PIK3CD (106836695): phosphatidylinositol 4,5-bisphosphate 3-kinase catalytic subunit delta isoform isoform X1 [K00922; EC 2.7.1.153]
- PIK3CB (106838100): phosphatidylinositol 4,5-bisphosphate 3-kinase catalytic subunit beta isoform [K00922; EC 2.7.1.153]
- ACE (106835520): angiotensin-converting enzyme isoform X5 [K01283; EC 3.4.15.1]
- 106835568: LOW QUALITY PROTEIN: angiotensin-converting enzyme-like protein Ace3 [K01283; EC 3.4.15.1]
- FADD (106822169): FAS-associated death domain protein [K02373]
- NFKB1 (106825951): nuclear factor NF-kappa-B p105 subunit isoform X1 [K02580]
- PIK3R3 (106822593): phosphoinositide-3-kinase regulatory subunit alpha/beta/delta [K02649]
- PIK3R2 (106824993): LOW QUALITY PROTEIN: phosphatidylinositol 3-kinase regulatory subunit beta [K02649]
- PIK3R1 (106840141): phosphatidylinositol 3-kinase regulatory subunit alpha isoform X2 [K02649]
- TNF (106825034): tumor necrosis factor isoform X1 [K03156]
- TNFRSF1A (106831483): tumor necrosis factor receptor superfamily member 1A [K03158]
- TRAF6 (106837480): TNF receptor-associated factor 6 [K03175; EC 2.3.2.27]
- PPP2R1A (106822667): serine/threonine-protein phosphatase 2A 65 kDa regulatory subunit A alpha isoform [K03456]
- PPP2R1B (106840324): serine/threonine-protein phosphatase 2A 65 kDa regulatory subunit A beta isoform isoform X2 [K03456]
- KNG1 (106832539): kininogen-1 isoform X1 [K03898]
- SERPINE1 (106839300): plasminogen activator inhibitor 1 [K03982]
- C1QA (106839999): complement C1q subcomponent subunit A [K03986]
- C1QB (106839997): complement C1q subcomponent subunit B [K03987]
- C1QC (106839998): complement C1q subcomponent subunit C [K03988]
- LOC106827903 (106827903): complement C3-like [K03990]
- LOC106832730 (106832730): complement C3 [K03990]
- PPP2R2A (106834013): serine/threonine-protein phosphatase 2A 55 kDa regulatory subunit B alpha isoform isoform X1 [K04354]
- PPP2R2B (106839823): LOW QUALITY PROTEIN: serine/threonine-protein phosphatase 2A 55 kDa regulatory subunit B beta isoform [K04354]
- PPP2R2D (106841056): serine/threonine-protein phosphatase 2A 55 kDa regulatory subunit B delta isoform isoform X1 [K04354]
- PPP2R2C (106844478): protein phosphatase 2, regulatory subunit B, gamma isoform X1 [K04354]
- MAPK3 (106845632): mitogen-activated protein kinase 3 [K04371; EC 2.7.11.24]
- MAPK1 (106848262): mitogen-activated protein kinase 1 [K04371; EC 2.7.11.24]
- FOS (106827712): proto-oncogene c-Fos [K04379]
- PPP2CB (106824437): serine/threonine-protein phosphatase 2A catalytic subunit beta isoform [K04382; EC 3.1.3.16]
- PPP2CA (106834655): serine/threonine-protein phosphatase 2A catalytic subunit alpha isoform [K04382; EC 3.1.3.16]
- TGFBR2 (106830994): TGF-beta receptor type-2 isoform X1 [K04388; EC 2.7.11.30]
- FASLG (106838669): tumor necrosis factor ligand superfamily member 6 [K04389]
- FAS (106822180): tumor necrosis factor receptor superfamily member 6 isoform X2 [K04390]
- CASP8 (106823493): caspase-8 [K04398; EC 3.4.22.61]
- MAP2K4 (106845730): dual specificity mitogen-activated protein kinase kinase 4 isoform X1 [K04430; EC 2.7.12.2]
- MAPK8 (106831384): mitogen-activated protein kinase 8 isoform X1 [K04440; EC 2.7.11.24]
- MAPK10 (106839421): mitogen-activated protein kinase 10 isoform X2 [K04440; EC 2.7.11.24]
- MAPK9 (106843729): mitogen-activated protein kinase 9 isoform X1 [K04440; EC 2.7.11.24]
- MAPK14 (106824547): mitogen-activated protein kinase 14 isoform X1 [K04441; EC 2.7.11.24]
- MAPK13 (106824582): mitogen-activated protein kinase 13 isoform X1 [K04441; EC 2.7.11.24]
- MAPK12 (106846005): mitogen-activated protein kinase 12 isoform X1 [K04441; EC 2.7.11.24]
- MAPK11 (106846006): mitogen-activated protein kinase 11 isoform X1 [K04441; EC 2.7.11.24]
- JUN (106833477): LOW QUALITY PROTEIN: transcription factor AP-1 [K04448]
- AKT3 (106835457): RAC-gamma serine/threonine-protein kinase isoform X1 [K04456; EC 2.7.11.1]
- AKT1 (106839597): RAC-alpha serine/threonine-protein kinase [K04456; EC 2.7.11.1]
- AKT2 (106843289): RAC-beta serine/threonine-protein kinase [K04456; EC 2.7.11.1]
- CHUK (106846705): inhibitor of nuclear factor kappa-B kinase subunit alpha isoform X1 [K04467; EC 2.7.11.10]
- SMAD2 (106831216): mothers against decapentaplegic homolog 2 isoform X1 [K04500]
- LOC106838557 (106838557): interleukin 1 beta [K04519]
- LOC123286234 (123286234): interleukin 1 beta [K04519]
- LOC123286693 (123286693): interleukin 1 beta [K04519]
- GNAO1 (106822188): guanine nucleotide-binding protein G(o) subunit alpha isoform X1 [K04534]
- GNAI3 (106827362): guanine nucleotide-binding protein G(i) subunit alpha-3 [K04630]
- GNAI2 (106830727): guanine nucleotide-binding protein G(i) subunit alpha-2 isoform X2 [K04630]
- GNAI1 (106833450): guanine nucleotide-binding protein G(i) subunit alpha-1 isoform X1 [K04630]
- GNAS (106825087): guanine nucleotide-binding protein G(s) subunit alpha isoform X1 [K04632]
- 106825115: neuroendocrine secretory protein 55 [K04632]
- GNAL (106823408): guanine nucleotide-binding protein G(olf) subunit alpha [K04633]
- GNAQ (106825688): guanine nucleotide-binding protein G(q) subunit alpha [K04634]
- GNA11 (106832309): guanine nucleotide-binding protein subunit alpha-11 [K04635]
- GNA14 (106825736): guanine nucleotide-binding protein subunit alpha-14 [K04636]
- GNA15 (106832350): guanine nucleotide-binding protein subunit alpha-15 [K04637]
- TGFBR1 (106842924): TGF-beta receptor type-1 isoform X1 [K04674; EC 2.7.11.30]
- IFNG (106843591): interferon gamma [K04687]
- CFLAR (106823485): CASP8 and FADD-like apoptosis regulator isoform X1 [K04724]
- MYD88 (106834265): myeloid differentiation primary response protein MyD88 isoform X1 [K04729]
- IRAK1 (106825607): interleukin-1 receptor-associated kinase 1 isoform X1 [K04730; EC 2.7.11.1]
- IRAK4 (106828056): interleukin-1 receptor-associated kinase 4 isoform X1 [K04733; EC 2.7.11.1]
- NFKBIA (106838803): NF-kappa-B inhibitor alpha [K04734]
- RELA (106833569): transcription factor p65 isoform X1 [K04735]
- IFNGR1 (106837196): interferon gamma receptor 1 [K05132]
- IFNGR2 (106832838): interferon gamma receptor 2 [K05133]
- IL6 (106824372): interleukin-6 [K05405]
- IL12A (106824114): interleukin-12 subunit alpha [K05406]
- LOC106844665 (106844665): C-C motif chemokine 3 [K05408]
- 106844666: C-C motif chemokine 3 [K05408]
- LOC106844667 (106844667): C-C motif chemokine 3 [K05408]
- LOC106828272 (106828272): interferon beta [K05415]
- 106834164: interferon beta [K05415]
- LOC106834179 (106834179): interferon beta [K05415]
- LOC106834202 (106834202): interferon beta [K05415]
- IFNB1 (123280255): interferon beta [K05415]
- 123280293: interferon beta [K05415]
- IL12B (106832166): interleukin-12 subunit beta [K05425]
- IL2 (106834088): interleukin-2 [K05429]
- IL10 (106823331): interleukin 10 [K05443]
- TICAM1 (106832333): LOW QUALITY PROTEIN: TIR domain-containing adapter molecule 1 [K05842]
- PLCB4 (106823182): 1-phosphatidylinositol 4,5-bisphosphate phosphodiesterase beta-4 [K05858; EC 3.1.4.11]
- PLCB1 (106823191): 1-phosphatidylinositol 4,5-bisphosphate phosphodiesterase beta-1 isoform X1 [K05858; EC 3.1.4.11]
- PLCB3 (106833627): LOW QUALITY PROTEIN: 1-phosphatidylinositol 4,5-bisphosphate phosphodiesterase beta-3 [K05858; EC 3.1.4.11]
- PLCB2 (106835172): 1-phosphatidylinositol 4,5-bisphosphate phosphodiesterase beta-2 isoform X1 [K05858; EC 3.1.4.11]
- CD3D (106840277): T-cell surface glycoprotein CD3 delta chain [K06450]
- CD3E (106840276): T-cell surface glycoprotein CD3 epsilon chain isoform X1 [K06451]
- CD3G (106840278): T-cell surface glycoprotein CD3 gamma chain [K06452]
- CD247 (106841549): T-cell surface glycoprotein CD3 zeta chain isoform X1 [K06453]
- IKBKB (106828957): inhibitor of nuclear factor kappa-B kinase subunit beta isoform X1 [K07209; EC 2.7.11.10]
- IKBKG (106828814): NF-kappa-B essential modulator isoform X1 [K07210]
- ADCY1 (106822932): adenylate cyclase type 1 isoform X1 [K08041; EC 4.6.1.1]
- 106825998: calreticulin [K08057]
- CALR (106844337): calreticulin [K08057]
- CXCL8 (106835113): interleukin-8 [K10030]
- TLR2 (106821799): toll-like receptor 2 [K10159]
- TLR4 (106824214): toll-like receptor 4 isoform X1 [K10160]
- TLR9 (106821763): toll-like receptor 9 [K10161]
- TLR6 (106822275): toll-like receptor 6 isoform X2 [K10169]
- 106833872: uncharacterized protein LOC106833872 [K10785]
- 106842561: uncharacterized protein LOC106842561 [K10785]
- CCL5 (106844660): C-C motif chemokine 5 [K12499]
- NOS2 (106844596): LOW QUALITY PROTEIN: nitric oxide synthase, inducible [K13241; EC 1.14.13.39]
- TGFB1 (106843812): transforming growth factor beta-1 proprotein isoform X1 [K13375]
- TGFB2 (106836714): transforming growth factor beta-2 proprotein isoform X1 [K13376]
- TGFB3 (106830938): transforming growth factor beta-3 proprotein isoform X1 [K13377]
- LOC106844630 (106844630): C-C motif chemokine 2 [K14624]
